Pathway: Mismatch repair - Cutaneotrichosporon cavernicola
KEGG pathway ccac03430
Organism: Cutaneotrichosporon cavernicola (Eukaryotes > Fungi > Basidiomycetes > Tremellomycetes)
The steps and any description are KEGG's general ones. This genome's genes are matched to them by orthology.
Class: Genetic Information Processing > Replication and repair

[Genes]
* srs2 (CcaHIS019_0504620): uncharacterized protein [K03657; EC 5.6.2.4]
* PMS1 (CcaHIS019_0401710): uncharacterized protein [K10858]
* mlh1 (CcaHIS019_0602600): uncharacterized protein [K08734]
* MSH6 (CcaHIS019_0403530): uncharacterized protein [K08737]
* msh2 (CcaHIS019_0101380): uncharacterized protein [K08735]
* MSH3 (CcaHIS019_0507690): uncharacterized protein [K08736]
* MLH3 (CcaHIS019_0406070): uncharacterized protein [K08739]
* rfc1 (CcaHIS019_0600950): uncharacterized protein [K10754]
* RFC2 (CcaHIS019_0602970): uncharacterized protein [K10755]
* RFC4 (CcaHIS019_0309300): uncharacterized protein [K10755]
* RFC3 (CcaHIS019_0110230): uncharacterized protein [K10756]
* RFC5 (CcaHIS019_0404870): uncharacterized protein [K10756]
* POL30 (CcaHIS019_0305060): uncharacterized protein [K04802]
* CcaverHIS019_0507150 (CcaHIS019_0507150): uncharacterized protein [K10746; EC 3.1.-.-]
* RFA1 (CcaHIS019_0606340): uncharacterized protein [K07466]
* ssb2 (CcaHIS019_0206510): uncharacterized protein [K10739]
* CcaverHIS019_0705340 (CcaHIS019_0705340): uncharacterized protein [K10740]
* POL3 (CcaHIS019_0306750): uncharacterized protein [K02327; EC 2.7.7.7]
* cdc1 (CcaHIS019_0508650): uncharacterized protein [K02328]
* CcaverHIS019_0302640 (CcaHIS019_0302640): uncharacterized protein [K03504]
* CcaverHIS019_0101100 (CcaHIS019_0101100): uncharacterized protein [K03505]
* cdc17 (CcaHIS019_0201890): uncharacterized protein [K10747; EC 6.5.1.1, 6.5.1.6, 6.5.1.7]
